Gut microbiome atlas model msp_0860: Glutathione metabolism
Organism: unclassified Intestinibacter (metagenomic species pangenome msp_0860)
6 reactions.
The model file names no subsystems; reactions are grouped by the subsystem or pathway that their identifiers have in BiGG, VMH, KEGG or MetaCyc, so a group may be only a fragment of its pathway.

- NADP + Isocitrate → NADPH + CO2 + 2-Oxoglutarate in the cytosol. Isocitrate:NADP+ oxidoreductase (decarboxylating) (EC 1.1.1.42), no gene assigned.
- H2O2 + 2 GSH → 2 H2O + Oxidized glutathione in the cytosol. Glutathione:hydrogen-peroxide oxidoreductase (EC 1.11.1.9), no gene assigned.
- H2O + GSH ⇌ L-Glutamate + Cys-Gly in the cytosol. glutathione hydralase (periplasmic) (EC 2.3.2.2, 3.4.11.4), no gene assigned.
- H2O + Cys-Gly ⇌ Glycine + L-Cysteine in the cytosol. membrane alanyl aminopeptidase (EC 3.4.11.2, 3.4.11.1, 3.4.11.23, 3.4.13.3), no gene assigned.
- H2O + 2'-Deoxyribonucleoside diphosphate + Tryparedoxin disulfide → 2 H+ + Ribonucleoside diphosphate + Tryparedoxin in the cytosol. 2'-deoxyribonucleoside-diphosphate:tryparedoxin-disulfide (EC 1.17.4.1), no gene assigned.
- TSH + Ribonucleoside diphosphate → H2O + TSST + 2'-Deoxyribonucleoside diphosphate in the cytosol. 2'-deoxyribonucleoside-diphosphate:trypanothione-disulfide (EC 1.17.4.1), no gene assigned.